UMP biosynthesis via salvage pathway in Malassezia pachydermatis

Class: Pyrimidine metabolism. Proteins placed by automatic annotation (unreviewed entries).

Sub-pathway: UMP from uridine
Step 1 of 1: uridine/cytidine kinase (EC 2.7.1.48). Genes: Malapachy_3769 (A0A0M9VPC2)
  cytidine + ATP = CMP + ADP + H(+) [RHEA:24674]
  uridine + ATP = UMP + ADP + H(+) [RHEA:16825]
